Peptidoglycan biosynthesis in Levilactobacillus senmaizukei DSM 21775 = NBRC 103853

Class: Cell wall biogenesis. Proteins placed by automatic annotation (unreviewed entries).

Member: D-alanine--D-alanine ligase (EC 6.3.2.4). Genes: ddl (FD13_GL000576, A0A0R2DEN9)
  2 D-alanine + ATP = D-alanyl-D-alanine + ADP + phosphate + H(+) [RHEA:11224]
Member: UDP-N-acetylmuramate dehydrogenase (EC 1.3.1.98). Genes: murB (FD13_GL001852, A0A0R2DEF9)
  UDP-N-acetyl-alpha-D-muramate + NADP(+) = UDP-N-acetyl-3-O-(1-carboxyvinyl)-alpha-D-glucosamine + NADPH + H(+) [RHEA:12248]
Member: glutamate racemase (EC 5.1.1.3). Genes: murI (FD13_GL000101, A0A0R2DI39)
  L-glutamate = D-glutamate [RHEA:12813]
Member: UDP-N-acetylmuramoyl-L-alanine--D-glutamate ligase (EC 6.3.2.9). Genes: murD (FD13_GL001582, A0A0R2DFU0)
  UDP-N-acetyl-alpha-D-muramoyl-L-alanine + D-glutamate + ATP = UDP-N-acetyl-alpha-D-muramoyl-L-alanyl-D-glutamate + ADP + phosphate + H(+) [RHEA:16429]
Member: UDP-N-acetylglucosamine 1-carboxyvinyltransferase (EC 2.5.1.7). Genes: murA (FD13_GL001142, A0A0R2DBB2), murA (FD13_GL000584, A0A0R2DFJ8)
  phosphoenolpyruvate + UDP-N-acetyl-alpha-D-glucosamine = UDP-N-acetyl-3-O-(1-carboxyvinyl)-alpha-D-glucosamine + phosphate [RHEA:18681]
Member: phospho-N-acetylmuramoyl-pentapeptide-transferase (EC 2.7.8.13). Genes: mraY (FD13_GL001583, A0A0R2DFM4)
  UDP-N-acetyl-alpha-D-muramoyl-L-alanyl-gamma-D-glutamyl-L-lysyl-D-alanyl-D-alanine + di-trans,octa-cis-undecaprenyl phosphate = Mur2Ac(oyl-L-Ala-gamma-D-Glu-L-Lys-D-Ala-D-Ala)-di-trans,octa-cis-undecaprenyl diphosphate + UMP [RHEA:21920]
Member: undecaprenyldiphospho-muramoylpentapeptide beta-N-acetylglucosaminyltransferase (EC 2.4.1.227). Genes: murG (FD13_GL001581, A0A0R2DRZ9)
  Mur2Ac(oyl-L-Ala-gamma-D-Glu-L-Lys-D-Ala-D-Ala)-di-trans,octa-cis-undecaprenyl diphosphate + UDP-N-acetyl-alpha-D-glucosamine = beta-D-GlcNAc-(1->4)-Mur2Ac(oyl-L-Ala-gamma-D-Glu-L-Lys-D-Ala-D-Ala)-di-trans,octa-cis-undecaprenyl diphosphate + UDP + H(+) [RHEA:23192]
Member: UDP-N-acetylmuramate--L-alanine ligase (EC 6.3.2.8). Genes: murC (FD13_GL000745, A0A0R2DEB7)
  UDP-N-acetyl-alpha-D-muramate + L-alanine + ATP = UDP-N-acetyl-alpha-D-muramoyl-L-alanine + ADP + phosphate + H(+) [RHEA:23372]
Member: UDP-N-acetylmuramoyl-tripeptide--D-alanyl-D-alanine ligase (EC 6.3.2.10). Genes: murF (FD13_GL000983, A0A0R2DBX4)
  D-alanyl-D-alanine + UDP-N-acetyl-alpha-D-muramoyl-L-alanyl-gamma-D-glutamyl-meso-2,6-diaminopimelate + ATP = UDP-N-acetyl-alpha-D-muramoyl-L-alanyl-gamma-D-glutamyl-meso-2,6-diaminopimeloyl-D-alanyl-D-alanine + ADP + phosphate + H(+) [RHEA:28374]
  UDP-N-acetyl-alpha-D-muramoyl-L-alanyl-gamma-D-glutamyl-L-lysine + D-alanyl-D-alanine + ATP = UDP-N-acetyl-alpha-D-muramoyl-L-alanyl-gamma-D-glutamyl-L-lysyl-D-alanyl-D-alanine + ADP + phosphate + H(+) [RHEA:16085]
Member: lipid II isoglutaminyl synthase (glutamine-hydrolyzing) (EC 6.3.5.13); glutaminase (EC 3.5.1.2). Genes: gatD (FD13_GL000601, A0A0R2DNF1)
  beta-D-GlcNAc-(1->4)-Mur2Ac(oyl-L-Ala-gamma-D-Glu-L-Lys-D-Ala-D-Ala)-di-trans,octa-cis-undecaprenyl diphosphate + L-glutamine + ATP + H2O = beta-D-GlcNAc-(1->4)-Mur2Ac(oyl-L-Ala-D-isoglutaminyl-L-Lys-D-Ala-D-Ala)-di-trans,octa-cis-undecaprenyl diphosphate + L-glutamate + ADP + phosphate + H(+) [RHEA:57928]
  L-glutamine + H2O = L-glutamate + NH4(+) [RHEA:15889]
Member: lipid II isoglutaminyl synthase (glutamine-hydrolyzing) (EC 6.3.5.13). Genes: murT (FD13_GL000600, A0A0R2DFL8)
  beta-D-GlcNAc-(1->4)-Mur2Ac(oyl-L-Ala-gamma-D-Glu-L-Lys-D-Ala-D-Ala)-di-trans,octa-cis-undecaprenyl diphosphate + L-glutamine + ATP + H2O = beta-D-GlcNAc-(1->4)-Mur2Ac(oyl-L-Ala-D-isoglutaminyl-L-Lys-D-Ala-D-Ala)-di-trans,octa-cis-undecaprenyl diphosphate + L-glutamate + ADP + phosphate + H(+) [RHEA:57928]
  beta-D-GlcNAc-(1->4)-Mur2Ac(oyl-L-Ala-gamma-D-O-P-Glu-L-Lys-D-Ala-D-Ala)-di-trans,octa-cis-undecaprenyl diphosphate + NH4(+) = beta-D-GlcNAc-(1->4)-Mur2Ac(oyl-L-Ala-D-isoglutaminyl-L-Lys-D-Ala-D-Ala)-di-trans,octa-cis-undecaprenyl diphosphate + phosphate + H(+) [RHEA:57932]
  beta-D-GlcNAc-(1->4)-Mur2Ac(oyl-L-Ala-gamma-D-Glu-L-Lys-D-Ala-D-Ala)-di-trans,octa-cis-undecaprenyl diphosphate + ATP = beta-D-GlcNAc-(1->4)-Mur2Ac(oyl-L-Ala-gamma-D-O-P-Glu-L-Lys-D-Ala-D-Ala)-di-trans,octa-cis-undecaprenyl diphosphate + ADP [RHEA:59488]
Other members. Genes: FD13_GL001399 (A0A0R2DBD4), FD13_GL000769 (A0A0R2DBX5), FD13_GL001224 (A0A0R2DFZ2), murE (FD13_GL001727, A0A0R2DI35), FD13_GL000977 (A0A0R2DMW1)
